MapMan bin: Cell wall organisation > pectin > rhamnogalacturonan II > biosynthesis > glycosyl transferase (SIA)
Species: Manihot esculenta
Database: MapMan bin assignment (MapMan store resource 540)
Identifier: 21.3.3.1.3
Parent bin: Cell wall organisation > pectin > rhamnogalacturonan II > biosynthesis

Genes assigned to this bin (2):
- LOC110600094 (sialyltransferase-like protein 2)
- LOC110614019 (sialyltransferase-like protein 1)
